A KEGG organism pathway
Organism: Ornithinimicrobium avium (Prokaryotes > Bacteria > Actinomycetota > Ornithinimicrobium)
Genes are placed on KEGG's reference pathway by orthology. The organism may not use every step.
Only part of this genome's gene assignments is listed here.

## Reaction sequence 1 (genes listed for only part of it)
(1) L-Tyrosine <=> 3-(4-Hydroxyphenyl)pyruvate. L-Tyrosine + 2-Oxoglutarate <=> 3-(4-Hydroxyphenyl)pyruvate + L-Glutamate (R00734, EC 2.6.1.1, 2.6.1.9). Catalysed by aspartate aminotransferase: DV701_09325, DV701_11875, DV701_16790; histidinol-phosphate aminotransferase: hisC (DV701_03260), hisC (DV701_09585).
(2) 3-(4-Hydroxyphenyl)pyruvate => Homogentisate. 3-(4-Hydroxyphenyl)pyruvate + Oxygen <=> Homogentisate + CO2 (R02521, EC 1.13.11.27). Catalysed by 4-hydroxyphenylpyruvate dioxygenase: hppD (DV701_00370).
(3) Homogentisate => 4-Maleylacetoacetate. Homogentisate + Oxygen <=> 4-Maleylacetoacetate (R02519, EC 1.13.11.5). Catalysed by homogentisate 1,2-dioxygenase: DV701_09300.
(4) 4-Maleylacetoacetate => 4-Fumarylacetoacetate. Reaction R03181.
(5) 4-Fumarylacetoacetate => Acetoacetate + Fumarate. Acetoacetate + Fumarate <=> 4-Fumarylacetoacetate + H2O (R01364, EC 3.7.1.2). Catalysed by fumarylacetoacetase: fahA (DV701_09310).

## Further reactions
  Maleylpyruvate <=> 3-Fumarylpyruvate (R03868, EC 5.2.1.4). Catalysed by maleylpyruvate isomerase: DV701_12590.
  2,4-Dihydroxyhept-2-enedioate => Succinate semialdehyde. Succinate semialdehyde + Pyruvate <=> 2,4-Dihydroxyhept-2-enedioate (R01647, EC 4.1.2.52). Catalysed by 4-hydroxy-2-oxoheptanedioate aldolase: DV701_16090.
  Succinate semialdehyde => Succinate. Succinate semialdehyde + NAD+ + H2O <=> Succinate + NADH + H+ (R00713, EC 1.2.1.16). Catalysed by succinate-semialdehyde dehydrogenase / glutarate-semialdehyde dehydrogenase: DV701_10740.
  Succinate semialdehyde => Succinate. Succinate semialdehyde + NADP+ + H2O <=> Succinate + NADPH + H+ (R00714, EC 1.2.1.16, 1.2.1.79). Catalysed by succinate-semialdehyde dehydrogenase / glutarate-semialdehyde dehydrogenase: DV701_10740.
  3,4-Dihydroxyphenylethyleneglycol <=> 3,4-Dihydroxymandelaldehyde. 3,4-Dihydroxyphenylethyleneglycol + NAD+ <=> 3,4-Dihydroxymandelaldehyde + NADH + H+ (R04880, EC 1.1.1.1). Catalysed by alcohol dehydrogenase, propanol-preferring: DV701_18015.

The pathway described above: Tyrosine metabolism - Ornithinimicrobium avium
KEGG pathway orn00350
Class: Metabolism > Amino acid metabolism
